Organism: Secale cereale
Source: MapMan bin assignment (PLAZA 5.0)

Genes assigned to this bin (1):
- GWHGASIY039388

MapMan bin: Multi-process regulation > circadian clock system > core oscillator protein (LHY/CCA1)
Identifier: 27.1.1
Parent bin: Multi-process regulation > circadian clock system
